(S)-3-hydroxy-3-methylglutaryl-CoA degradation in Pseudomonas multiresinivorans

Class: Metabolic intermediate metabolism. Proteins placed by automatic annotation (unreviewed entries).

Sub-pathway: acetoacetate from (S)-3-hydroxy-3-methylglutaryl-CoA
Step 1 of 1: hydroxymethylglutaryl-CoA lyase (EC 4.1.3.4). Genes: G4G71_11710 (A0A7Z3BKB8)
  (3S)-3-hydroxy-3-methylglutaryl-CoA = acetoacetate + acetyl-CoA [RHEA:24404]
